L-isoleucine biosynthesis in Allobosea thiooxidans

Class: Amino-acid biosynthesis. Proteins placed by automatic annotation (unreviewed entries).

Sub-pathway: 2-oxobutanoate from L-threonine
Step 1 of 1: threonine ammonia-lyase (EC 4.3.1.19). Genes: ilvA (ARD30_25835, A0A0Q3SQ68)
  L-threonine = 2-oxobutanoate + NH4(+) [RHEA:22108]

Sub-pathway: 2-oxobutanoate from pyruvate
Step 1 of 3: (R)-citramalate synthase (EC 2.3.3.21). Genes: ARD30_01495 (A0A0Q3M9J9)
  pyruvate + acetyl-CoA + H2O = (3R)-citramalate + CoA + H(+) [RHEA:19045]

Sub-pathway: L-isoleucine from 2-oxobutanoate
Step 1 of 4: acetolactate synthase (EC 2.2.1.6). Genes: ARD30_05270 (A0A0Q3M293), ARD30_05255 (A0A0Q3PJ61)
  2 pyruvate + H(+) = (2S)-2-acetolactate + CO2 [RHEA:25249]
Step 2 of 4: ketol-acid reductoisomerase (NADP(+)) (EC 1.1.1.86); ketol-acid reductoisomerase [NAD(P)(+)] (EC 1.1.1.383). Genes: ilvC (ARD30_05295, A0A0Q3PJ70)
  (2R)-2,3-dihydroxy-3-methylbutanoate + NADP(+) = (2S)-2-acetolactate + NADPH + H(+) [RHEA:22068]
  (2R,3R)-2,3-dihydroxy-3-methylpentanoate + NADP(+) = (S)-2-ethyl-2-hydroxy-3-oxobutanoate + NADPH + H(+) [RHEA:13493]
Step 3 of 4: dihydroxy-acid dehydratase (EC 4.2.1.9). Genes: ilvD (ARD30_06430, A0A0Q3I0S9), ilvD (ARD30_02085, A0A0Q3IA39)
  (2R)-2,3-dihydroxy-3-methylbutanoate = 3-methyl-2-oxobutanoate + H2O [RHEA:24809]
  (2R,3R)-2,3-dihydroxy-3-methylpentanoate = (S)-3-methyl-2-oxopentanoate + H2O [RHEA:27694]
Step 4 of 4: branched-chain-amino-acid transaminase (EC 2.6.1.42). Genes: ilvE (ARD30_09785, A0A0Q3PNC4)
  L-valine + 2-oxoglutarate = 3-methyl-2-oxobutanoate + L-glutamate [RHEA:24813]
  L-isoleucine + 2-oxoglutarate = (S)-3-methyl-2-oxopentanoate + L-glutamate [RHEA:24801]
  L-leucine + 2-oxoglutarate = 4-methyl-2-oxopentanoate + L-glutamate [RHEA:18321]
